Organism: Corynebacterium epidermidicanis. Proteins placed by automatic annotation (unreviewed entries).

Sub-pathway: pyridoxine 5'-phosphate from D-erythrose 4-phosphate
Step 3 of 5: phosphoserine transaminase (EC 2.6.1.52). Genes: serC (CEPID_03690, A0A0G3GUW5)
  4-(phosphooxy)-L-threonine + 2-oxoglutarate = (R)-3-hydroxy-2-oxo-4-phosphooxybutanoate + L-glutamate [RHEA:16573]
  O-phospho-L-serine + 2-oxoglutarate = 3-phosphooxypyruvate + L-glutamate [RHEA:14329]

Pathway: pyridoxine 5'-phosphate biosynthesis (cofactor biosynthesis) in Corynebacterium epidermidicanis.
